A KEGG organism pathway
Organism: Chlamydia pecorum PV3056/3 (Prokaryotes > Bacteria > Chlamydiota > Chlamydia)
Projected from a reference pathway through KEGG orthologs, so not all of it need apply to this organism.

[Reactions]
  UDP-N-acetyl-alpha-D-glucosamine => UDP-N-acetyl-3-(1-carboxyvinyl)-D-glucosamine. Phosphoenolpyruvate + UDP-N-acetyl-alpha-D-glucosamine <=> UDP-N-acetyl-3-(1-carboxyvinyl)-D-glucosamine + Orthophosphate (R00660, EC 2.5.1.7). Catalysed by UDP-N-acetylglucosamine 1-carboxyvinyltransferase: murA (CPE1_0176).
  UDP-N-acetyl-3-(1-carboxyvinyl)-D-glucosamine => UDP-N-acetylmuramate. UDP-N-acetylmuramate + NAD+ <=> UDP-N-acetyl-3-(1-carboxyvinyl)-D-glucosamine + NADH + H+ (R03191, EC 1.3.1.98). Catalysed by UDP-N-acetylmuramate dehydrogenase: murB (CPE1_0744).
  UDP-N-acetylmuramate => UDP-N-acetylmuramoyl-L-alanine. ATP + UDP-N-acetylmuramate + L-Alanine <=> ADP + Orthophosphate + UDP-N-acetylmuramoyl-L-alanine (R03193, EC 6.3.2.8). Catalysed by UDP-N-acetylmuramate--alanine ligase: murC (CPE1_0817).
  UDP-N-acetylmuramoyl-L-alanine => UDP-N-acetylmuramoyl-L-alanyl-D-glutamate. ATP + UDP-N-acetylmuramoyl-L-alanine + D-Glutamate <=> ADP + Orthophosphate + UDP-N-acetylmuramoyl-L-alanyl-D-glutamate (R02783, EC 6.3.2.9). Catalysed by UDP-N-acetylmuramoylalanine--D-glutamate ligase: murD (CPE1_0821).
  UDP-N-acetylmuramoyl-L-alanyl-gamma-D-glutamyl-L-lysine + D-Alanyl-D-alanine => UDPMurNAc(oyl-L-Ala-D-gamma-Glu-L-Lys-D-Ala-D-Ala). ATP + UDP-N-acetylmuramoyl-L-alanyl-gamma-D-glutamyl-L-lysine + D-Alanyl-D-alanine <=> ADP + Orthophosphate + UDPMurNAc(oyl-L-Ala-D-gamma-Glu-L-Lys-D-Ala-D-Ala) (R04573, EC 6.3.2.10). Catalysed by UDP-N-acetylmuramoyl-tripeptide--D-alanyl-D-alanine ligase: murF (CPE1_0823).
  UDPMurNAc(oyl-L-Ala-D-gamma-Glu-L-Lys-D-Ala-D-Ala) + di-trans,poly-cis-Undecaprenyl phosphate => MurAc(oyl-L-Ala-D-gamma-Glu-L-Lys-D-Ala-D-Ala)-diphospho-undecaprenol. UDPMurNAc(oyl-L-Ala-D-gamma-Glu-L-Lys-D-Ala-D-Ala) + di-trans,poly-cis-Undecaprenyl phosphate <=> UMP + MurAc(oyl-L-Ala-D-gamma-Glu-L-Lys-D-Ala-D-Ala)-diphospho-undecaprenol (R05629, EC 2.7.8.13). Catalysed by phospho-N-acetylmuramoyl-pentapeptide-transferase: mraY (CPE1_0822).
  MurAc(oyl-L-Ala-D-gamma-Glu-L-Lys-D-Ala-D-Ala)-diphospho-undecaprenol => Undecaprenyl-diphospho-N-acetylmuramoyl-(N-acetylglucosamine)-L-alanyl-gamma-D-glutamyl-L-lysyl-D-alanyl-D-alanine. MurAc(oyl-L-Ala-D-gamma-Glu-L-Lys-D-Ala-D-Ala)-diphospho-undecaprenol + UDP-N-acetyl-alpha-D-glucosamine <=> Undecaprenyl-diphospho-N-acetylmuramoyl-(N-acetylglucosamine)-L-alanyl-gamma-D-glutamyl-L-lysyl-D-alanyl-D-alanine + UDP (R05662, EC 2.4.1.227). Catalysed by UDP-N-acetylglucosamine--N-acetylmuramyl-(pentapeptide) pyrophosphoryl-undecaprenol N-acetylglucosamine transferase: murG (CPE1_0818).
  UDP-N-acetylmuramoyl-L-alanyl-D-glutamate => UDP-N-acetylmuramoyl-L-alanyl-gamma-D-glutamyl-meso-2,6-diaminopimelate. ATP + UDP-N-acetylmuramoyl-L-alanyl-D-glutamate + meso-2,6-Diaminoheptanedioate <=> ADP + Orthophosphate + UDP-N-acetylmuramoyl-L-alanyl-gamma-D-glutamyl-meso-2,6-diaminopimelate (R02788, EC 6.3.2.13). Catalysed by UDP-N-acetylmuramoyl-L-alanyl-D-glutamate--2,6-diaminopimelate ligase: murE (CPE1_0365).
  UDP-N-acetylmuramoyl-L-alanyl-gamma-D-glutamyl-meso-2,6-diaminopimelate + D-Alanyl-D-alanine => UDP-N-acetylmuramoyl-L-alanyl-D-glutamyl-6-carboxy-L-lysyl-D-alanyl-D-alanine. ATP + UDP-N-acetylmuramoyl-L-alanyl-gamma-D-glutamyl-meso-2,6-diaminopimelate + D-Alanyl-D-alanine <=> ADP + Orthophosphate + UDP-N-acetylmuramoyl-L-alanyl-D-glutamyl-6-carboxy-L-lysyl-D-alanyl-D-alanine (R04617, EC 6.3.2.10). Catalysed by UDP-N-acetylmuramoyl-tripeptide--D-alanyl-D-alanine ligase: murF.
  UDP-N-acetylmuramoyl-L-alanyl-D-glutamyl-6-carboxy-L-lysyl-D-alanyl-D-alanine + di-trans,poly-cis-Undecaprenyl phosphate => Undecaprenyl-diphospho-N-acetylmuramoyl-L-alanyl-D-glutamyl-meso-2,6-diaminopimeloyl-D-alanyl-D-alanine. UDP-N-acetylmuramoyl-L-alanyl-D-glutamyl-6-carboxy-L-lysyl-D-alanyl-D-alanine + di-trans,poly-cis-Undecaprenyl phosphate <=> UMP + Undecaprenyl-diphospho-N-acetylmuramoyl-L-alanyl-D-glutamyl-meso-2,6-diaminopimeloyl-D-alanyl-D-alanine (R05630, EC 2.7.8.13). Catalysed by phospho-N-acetylmuramoyl-pentapeptide-transferase: mraY.
  Undecaprenyl-diphospho-N-acetylmuramoyl-L-alanyl-D-glutamyl-meso-2,6-diaminopimeloyl-D-alanyl-D-alanine => Undecaprenyl-diphospho-N-acetylmuramoyl-(N-acetylglucosamine)-L-alanyl-D-glutamyl-meso-2,6-diaminopimeloyl-D-alanyl-D-alanine. Undecaprenyl-diphospho-N-acetylmuramoyl-L-alanyl-D-glutamyl-meso-2,6-diaminopimeloyl-D-alanyl-D-alanine + UDP-N-acetyl-alpha-D-glucosamine <=> Undecaprenyl-diphospho-N-acetylmuramoyl-(N-acetylglucosamine)-L-alanyl-D-glutamyl-meso-2,6-diaminopimeloyl-D-alanyl-D-alanine + UDP (R05032, EC 2.4.1.227). Catalysed by UDP-N-acetylglucosamine--N-acetylmuramyl-(pentapeptide) pyrophosphoryl-undecaprenol N-acetylglucosamine transferase: murG.
  UDP-N-acetyl-3-(1-carboxyvinyl)-D-glucosamine => UDP-N-acetylmuramate. UDP-N-acetylmuramate + NADP+ <=> UDP-N-acetyl-3-(1-carboxyvinyl)-D-glucosamine + NADPH + H+ (R03192, EC 1.3.1.98). Catalysed by UDP-N-acetylmuramate dehydrogenase: murB.
  D-Alanine <=> D-Alanyl-D-alanine. ATP + 2 D-Alanine <=> ADP + Orthophosphate + D-Alanyl-D-alanine (R01150, EC 6.3.2.4). Catalysed by D-alanine-D-alanine ligase: murC.
  trans,trans-Farnesyl diphosphate => di-trans,poly-cis-Undecaprenyl diphosphate. trans,trans-Farnesyl diphosphate + 8 Isopentenyl diphosphate <=> di-trans,poly-cis-Undecaprenyl diphosphate + 8 Diphosphate (R06447, EC 2.5.1.31). Catalysed by undecaprenyl diphosphate synthase: uppS (CPE1_0181).

[Other genes on the map]
  ftsW (CPE1_0819): cell division protein FtsW [K03588; EC 2.4.99.28]
  CPE1_0858: putative cell shape-determining protein [K05837; EC 2.4.99.28]
  CPE1_0364: putative penicillin-binding protein [K03587; EC 3.4.16.4]
  CPE1_0072: D-alanyl-D-alanine carboxypeptidase [K07258; EC 3.4.16.4]

This pathway is Peptidoglycan biosynthesis - Chlamydia pecorum PV3056/3.
KEGG pathway cpeo00550
Class: Metabolism > Glycan biosynthesis and metabolism
